Organism: Rattus norvegicus (translated from human by orthology)

Regulation collected from pathway and interaction resources:
1. A0A0G2JSI8 regulates transcription of [this gene product] [HTRIdb; PMID 20610535]
2. A6HC66 regulates transcription of [this gene product] [HTRIdb; PMID 19828020]
3. Binding partners, no direction known: Mtmr9 [HINT, HPRD, HuRI, IntAct; PMID 12890864, 27880917, 33961781, 25416956, 29892012, 31515488, 32296183]

Target: Mtmr7
Identifier: A0A0G2K1P1